EIF5A hypusination in Catagonus wagneri

Class: Protein modification. Proteins placed by automatic annotation (unreviewed entries).

Member: deoxyhypusine monooxygenase (EC 1.14.99.29). Genes: DOHH (A0A8C3WEX3)
  [eIF5A protein]-deoxyhypusine + AH2 + O2 = [eIF5A protein]-hypusine + A + H2O [RHEA:14101]
